Fatty acid biosynthesis in Legionella londiniensis

Class: Lipid metabolism. Proteins placed by automatic annotation (unreviewed entries).

Member: enoyl-[acyl-carrier-protein] reductase (NADH) (EC 1.3.1.9). Genes: fabI_2 (Llon_1340, A0A0W0VM93), fabI_1 (Llon_0499, A0A0W0VR69)
  a 2,3-saturated acyl-[ACP] + NAD(+) = a (2E)-enoyl-[ACP] + NADH + H(+) [RHEA:10240]
Member: beta-ketoacyl-[acyl-carrier-protein] synthase III (EC 2.3.1.180). Genes: fabH (Llon_1522, A0A0W0VKL2)
  malonyl-[ACP] + acetyl-CoA + H(+) = 3-oxobutanoyl-[ACP] + CO2 + CoA [RHEA:12080]
Member: 3-oxoacyl-[acyl-carrier-protein] reductase (EC 1.1.1.100). Genes: fabG_2 (Llon_1520, A0A0W0VKJ6)
  a (3R)-hydroxyacyl-[ACP] + NADP(+) = a 3-oxoacyl-[ACP] + NADPH + H(+) [RHEA:17397]
Member: beta-ketoacyl-[acyl-carrier-protein] synthase I (EC 2.3.1.41); beta-ketoacyl-[acyl-carrier-protein] synthase II (EC 2.3.1.179). Genes: fabF_1 (Llon_1518, A0A0W0VKK4)
  a fatty acyl-[ACP] + malonyl-[ACP] + H(+) = a 3-oxoacyl-[ACP] + holo-[ACP] + CO2 [RHEA:22836]
  (9Z)-hexadecenoyl-[ACP] + malonyl-[ACP] + H(+) = 3-oxo-(11Z)-octadecenoyl-[ACP] + holo-[ACP] + CO2 [RHEA:55040]
Other members. Genes: pksJ (Llon_1708, A0A0W0VJW1), acpP_2 (Llon_1519, A0A0W0VLI6), accB (Llon_0050, A0A0W0VT57), Llon_0193 (A0A0W0VT68)
